Organism: Azotobacter vinelandii DJ ATCC BAA-1303, genome GCF_000021045.1 (Gammaproteobacteria); 7 of 8 orthologous groups of one pathway present.

- PlsC, 1-acyl-sn-glycerol-3-phosphate acyltransferase (COG0204; EC 2.3.1.51): AVIN_RS00090 (WP_041806844.1, 253 aa), AVIN_RS00675 (WP_012698827.1, 710 aa), AVIN_RS02725 (WP_012699267.1, 295 aa), AVIN_RS02810 (WP_012699284.1, 230 aa), AVIN_RS17210 (WP_012702296.1, 256 aa), AVIN_RS18805 (WP_012702635.1, 388 aa)
- CdsA, CDP-diglyceride synthetase (COG0575; EC 2.7.7.41): AVIN_RS17745 (WP_012702409.1, 271 aa)
- Cls, Phosphatidylserine/phosphatidylglycerophosphate/cardiolipin synthase (COG1502; EC 2.7.8.8): AVIN_RS02560 (WP_012699227.1, 481 aa), AVIN_RS11340 (WP_072432682.1, 413 aa), AVIN_RS17185 (WP_012702290.1, 386 aa), AVIN_RS25755 (WP_012703615.1, 613 aa)
- Psd, Phosphatidylserine decarboxylase (COG0688; EC 4.1.1.65): AVIN_RS03460 (WP_012699415.1, 286 aa)
- PgsA, Phosphatidylglycerophosphate synthase (COG0558; EC 2.7.8.5): AVIN_RS02805 (WP_085930860.1, 207 aa), AVIN_RS11455 (WP_012701082.1, 186 aa), AVIN_RS16810 (WP_012702208.1, 182 aa), AVIN_RS20215 (WP_236616280.1, 368 aa)
- PgpA, Phosphatidylglycerophosphatase A (COG1267; EC 3.1.3.27): AVIN_RS03180 (WP_012699354.1, 159 aa)
- PgpB, Membrane-associated phospholipid phosphatase (COG0671; EC 3.1.3.27): AVIN_RS03855 (WP_012699504.1, 439 aa)
Not found in this genome: PlsB (COG2937)

Pathway or system: Phospholipid biosynthesis.
